Propanoate metabolism in Alistipes senegalensis JC50
Subsystem of AGORA2 Alistipes senegalensis JC50, a genome-scale metabolic model of Alistipes senegalensis JC50, version 2.01. It holds 5 reactions and 9 genes.

reaction | equation | compartment | EC | gene rule | PMID
Acetoacetyl Coenzyme A:Acetate Coa-Transferase | Acetoacetate + ATP + CoA => Acetoacetyl-CoA + AMP + Diphosphate | cytosol | 6.2.1.16 | (HGAL_RS03375 or HGAL_RS05425 or HGAL_RS09855) and unknown gene | -
Methylmalonyl-CoA mutase | Succinyl-CoA <=> (R)-methylmalonyl-CoA(5-) | cytosol | 5.4.99.2 | HGAL_RS02105 or HGAL_RS02110 | -
methylmalonyl-CoA epimerase | (R)-methylmalonyl-CoA(5-) <=> (S)-methylmalonyl-CoA(5-) | cytosol | 5.1.99.1 | HGAL_RS06485 | -
2-Oxobutanoate formate lyase | 2-Oxobutanoate + CoA => Formate + Propanoyl-CoA | cytosol | 2.3.1.54 | HGAL_RS12070 or HGAL_RS12990 | -
Propionate kinase | ADP + Propanoyl phosphate <=> ATP + Propionate | cytosol | 2.7.2.1 | HGAL_RS09030 | -

Genes: HGAL_RS03375, HGAL_RS05425, HGAL_RS09855, HGAL_RS06485, HGAL_RS02105, HGAL_RS02110, HGAL_RS12070, HGAL_RS12990, HGAL_RS09030